Carotenoid biosynthesis - Streptomyces coralus
KEGG pathway scoa00906
Organism: Streptomyces coralus (Prokaryotes > Bacteria > Actinomycetota > Streptomyces)
The steps and any description are KEGG's general ones. This genome's genes are matched to them by orthology.
Class: Metabolism > Metabolism of terpenoids and polyketides

Reactions
- Geranylgeranyl diphosphate => Prephytoene diphosphate. 2 Geranylgeranyl diphosphate <=> Diphosphate + Prephytoene diphosphate (R02065, EC 2.5.1.32). Catalysed by 15-cis-phytoene synthase: hpnD (QU709_04635).
- Prephytoene diphosphate => 15-cis-Phytoene. Prephytoene diphosphate <=> Diphosphate + 15-cis-Phytoene (R04218, EC 2.5.1.32). Catalysed by 15-cis-phytoene synthase: hpnD.
- Prephytoene diphosphate => 15-cis-Phytoene. Prephytoene diphosphate <=> all-trans-Phytoene + Diphosphate (R07270, EC 2.5.1.32). Catalysed by 15-cis-phytoene synthase: hpnD.
